Organism: Miscanthus sinensis
Source: MapMan bin assignment (PLAZA 5.0)

Kinase (2):
Misin05G248800, Misin06G235900

MapMan bin: Coenzyme metabolism > phylloquinone biosynthesis > salvage phytyl-diphosphate biosynthesis
Identifier: 7.14.1
Parent bin: Coenzyme metabolism > phylloquinone biosynthesis
Child terms with annotated genes: Coenzyme metabolism > phylloquinone biosynthesis > salvage phytyl-diphosphate biosynthesis > phytyl-phosphate kinase (VTE6) (2)
